IMP biosynthesis via de novo pathway in Deinococcus yavapaiensis KR-236

Class: Purine metabolism. Proteins placed by automatic annotation (unreviewed entries).

Sub-pathway: IMP from 5-formamido-1-(5-phospho-D-ribosyl)imidazole-4-carboxamide
Step 1 of 1: IMP cyclohydrolase (EC 3.5.4.10); phosphoribosylaminoimidazolecarboxamide formyltransferase (EC 2.1.2.3). Genes: purH (DES52_104182, A0A318SKM3)
  IMP + H2O = 5-formamido-1-(5-phospho-D-ribosyl)imidazole-4-carboxamide [RHEA:18445]
  (6R)-10-formyltetrahydrofolate + 5-amino-1-(5-phospho-beta-D-ribosyl)imidazole-4-carboxamide = 5-formamido-1-(5-phospho-D-ribosyl)imidazole-4-carboxamide + (6S)-5,6,7,8-tetrahydrofolate [RHEA:22192]

Sub-pathway: N(1)-(5-phospho-D-ribosyl)glycinamide from 5-phospho-alpha-D-ribose 1-diphosphate
Step 1 of 2: amidophosphoribosyltransferase (EC 2.4.2.14). Genes: purF (DES52_102289, A0A318SBG8)
  5-phospho-beta-D-ribosylamine + L-glutamate + diphosphate = 5-phospho-alpha-D-ribose 1-diphosphate + L-glutamine + H2O [RHEA:14905]
Step 2 of 2: phosphoribosylamine--glycine ligase (EC 6.3.4.13). Genes: purD (DES52_109111, A0A318S6J3)
  5-phospho-beta-D-ribosylamine + glycine + ATP = N(1)-(5-phospho-beta-D-ribosyl)glycinamide + ADP + phosphate + H(+) [RHEA:17453]

Sub-pathway: N(2)-formyl-N(1)-(5-phospho-D-ribosyl)glycinamide from N(1)-(5-phospho-D-ribosyl)glycinamide (10-formyl THF route)
Step 1 of 1: phosphoribosylglycinamide formyltransferase 1 (EC 2.1.2.2). Genes: purN (DES52_10982, A0A318S6N6)
  N(1)-(5-phospho-beta-D-ribosyl)glycinamide + (6R)-10-formyltetrahydrofolate = N(2)-formyl-N(1)-(5-phospho-beta-D-ribosyl)glycinamide + (6S)-5,6,7,8-tetrahydrofolate + H(+) [RHEA:15053]

Sub-pathway: 5-amino-1-(5-phospho-D-ribosyl)imidazole from N(2)-formyl-N(1)-(5-phospho-D-ribosyl)glycinamide
Step 1 of 2: phosphoribosylformylglycinamidine synthase (EC 6.3.5.3). Genes: purS (DES52_102293, A0A318SGB2), purL (DES52_102290, A0A318SMM2)
  N(2)-formyl-N(1)-(5-phospho-beta-D-ribosyl)glycinamide + L-glutamine + ATP + H2O = 2-formamido-N(1)-(5-O-phospho-beta-D-ribosyl)acetamidine + L-glutamate + ADP + phosphate + H(+) [RHEA:17129]
Step 1 of 2: phosphoribosylformylglycinamidine synthase (EC 6.3.5.3); glutaminase (EC 3.5.1.2). Genes: purQ (DES52_102292, A0A318SFB4)
  N(2)-formyl-N(1)-(5-phospho-beta-D-ribosyl)glycinamide + L-glutamine + ATP + H2O = 2-formamido-N(1)-(5-O-phospho-beta-D-ribosyl)acetamidine + L-glutamate + ADP + phosphate + H(+) [RHEA:17129]
  L-glutamine + H2O = L-glutamate + NH4(+) [RHEA:15889]
Step 2 of 2: phosphoribosylformylglycinamidine cyclo-ligase (EC 6.3.3.1). Genes: purM (DES52_101381, A0A318STL0)
  2-formamido-N(1)-(5-O-phospho-beta-D-ribosyl)acetamidine + ATP = 5-amino-1-(5-phospho-beta-D-ribosyl)imidazole + ADP + phosphate + H(+) [RHEA:23032]

Sub-pathway: 5-amino-1-(5-phospho-D-ribosyl)imidazole-4-carboxylate from 5-amino-1-(5-phospho-D-ribosyl)imidazole (N5-CAIR route)
Step 1 of 2: 5-(carboxyamino)imidazole ribonucleotide synthase (EC 6.3.4.18). Genes: purK (DES52_108158, A0A318SAR5)
  5-amino-1-(5-phospho-beta-D-ribosyl)imidazole + hydrogencarbonate + ATP = 5-carboxyamino-1-(5-phospho-D-ribosyl)imidazole + ADP + phosphate + 2 H(+) [RHEA:19317]
Step 2 of 2: 5-(carboxyamino)imidazole ribonucleotide mutase (EC 5.4.99.18). Genes: purE (DES52_108159, A0A318SBG3)
  5-carboxyamino-1-(5-phospho-D-ribosyl)imidazole + H(+) = 5-amino-1-(5-phospho-D-ribosyl)imidazole-4-carboxylate [RHEA:13193]

Sub-pathway: 5-amino-1-(5-phospho-D-ribosyl)imidazole-4-carboxamide from 5-amino-1-(5-phospho-D-ribosyl)imidazole-4-carboxylate
Step 1 of 2: phosphoribosylaminoimidazolesuccinocarboxamide synthase (EC 6.3.2.6). Genes: purC (DES52_102294, A0A318SSD7)
  5-amino-1-(5-phospho-D-ribosyl)imidazole-4-carboxylate + L-aspartate + ATP = (2S)-2-[5-amino-1-(5-phospho-beta-D-ribosyl)imidazole-4-carboxamido]succinate + ADP + phosphate + 2 H(+) [RHEA:22628]
Step 2 of 2: adenylosuccinate lyase (EC 4.3.2.2). Genes: DES52_101281 (A0A318SFA8)
  (2S)-2-[5-amino-1-(5-phospho-beta-D-ribosyl)imidazole-4-carboxamido]succinate = 5-amino-1-(5-phospho-beta-D-ribosyl)imidazole-4-carboxamide + fumarate [RHEA:23920]
  N(6)-(1,2-dicarboxyethyl)-AMP = fumarate + AMP [RHEA:16853]

Sub-pathway: formate from 10-formyl-5,6,7,8-tetrahydrofolate
Step 1 of 1: formyltetrahydrofolate deformylase (EC 3.5.1.10). Genes: purU (DES52_1114, A0A318SFP6)
  (6R)-10-formyltetrahydrofolate + H2O = (6S)-5,6,7,8-tetrahydrofolate + formate + H(+) [RHEA:19833]
